Valine, leucine, and isoleucine metabolism in Haemophilus pittmaniae NCTC13334
Subsystem of AGORA2 Haemophilus pittmaniae NCTC13334, a genome-scale metabolic model of Haemophilus pittmaniae NCTC13334, version 2.01. It holds 20 reactions and 12 genes.
Reactions are grouped by the subsystem they have in other AGORA2 strains.

1. (R)-2,3-Dihydroxy-3-methylpentanoate:NADP+ oxidoreductase (23DHMPO), EC 1.1.1.86
   (R)-2,3-Dihydroxy-3-methylpentanoate + NADP+ ⇌ (R)-3-Hydroxy-3-methyl-2-oxopentanoate + H+ + NADPH  (cytoplasm)
   Genes: CKV74_RS02130

2. (S)-2-Aceto-2-hydroxybutanoate isomerase (2AHBUTI), EC 1.1.1.86, 5.4.99.3
   (S)-2-Aceto-2-hydroxybutanoate ⇌ (R)-3-Hydroxy-3-methyl-2-oxopentanoate  (cytoplasm)
   Genes: CKV74_RS02130

3. dihydroxy-acid dehydratase (2,3-dihydroxy-3-methylbutanoate) (DHAD1), EC 4.2.1.9
   (R)-2,3-Dihydroxy-3-methylbutanoate → 3-methyl-2-oxobutanoate + H2O  (cytoplasm)
   Genes: CKV74_RS03280

4. 3-methyl-2-oxobutanoate synthase (3MOBS), EC 2.3.3.13, 4.1.3.12
   3-Carboxy-3-hydroxy-4-methylpentanoate + CoA + H+ ⇌ 3-methyl-2-oxobutanoate + Acetyl-CoA + H2O  (cytoplasm)
   Genes: CKV74_RS10080

5. Valine Transaminase (VALTA), EC 2.6.1.42, 2.6.1.6
   2-Oxoglutarate + L-valine ⇌ 3-methyl-2-oxobutanoate + L-glutamate  (cytoplasm)
   Genes: CKV74_RS05710

6. Isoleucine Transaminase (ILETA), EC 2.6.1.42
   2-Oxoglutarate + L-isoleucine ⇌ 3-methyl-2-oxopentanoate + L-glutamate  (cytoplasm)
   Genes: CKV74_RS05710

7. 2-oxoisovalerate dehydrogenase (acylating; 3-methyl-2-oxopentanoate) (OIVD3), EC 1.2.1.25
   3-methyl-2-oxopentanoate + CoA + NAD+ → 2-methylbutanoyl-CoA(4-) + CO2 + NADH  (cytoplasm)

8. Leucine Transaminase (LEUTA), EC 2.6.1.42, 2.6.1.6, 2.6.1.67
   2-Oxoglutarate + L-leucine ⇌ 4-methyl-2-oxopentanoate + L-glutamate  (cytoplasm)
   Genes: CKV74_RS05710

9. 2-oxoisovalerate dehydrogenase (acylating; 4-methyl-2-oxopentaoate) (OIVD1r), EC 1.2.1.25
   4-methyl-2-oxopentanoate + CoA + NAD+ ⇌ CO2 + Isovaleryl-CoA + NADH  (cytoplasm)

10. Dihydroxy-acid dehydratase (2,3-dihydroxy-3-methylpentanoate) (DHAD2), EC 4.2.1.9
   (R)-2,3-Dihydroxy-3-methylpentanoate → 3-methyl-2-oxopentanoate + H2O  (cytoplasm)
   Genes: CKV74_RS03280

11. 3-isopropylmalate dehydrogenase (EC 1.1.1.85) (IPMDr)
   3-Carboxy-2-hydroxy-4-methylpentanoate + NAD+ ⇌ 3-Carboxy-4-methyl-2-oxopentanoate + H+ + NADH  (cytoplasm)
   Genes: CKV74_RS10085

12. 3-isopropylmalate dehydratase (IPPMIa), EC 4.2.1.33
   3-Carboxy-2-hydroxy-4-methylpentanoate ⇌ 2-Isopropylmaleate + H2O  (cytoplasm)
   Genes: CKV74_RS10100 or CKV74_RS10095 or (CKV74_RS10100 and CKV74_RS10095)

13. 2-isopropylmalate hydratase (IPPMIb), EC 4.2.1.33
   2-Isopropylmaleate + H2O ⇌ 3-Carboxy-3-hydroxy-4-methylpentanoate  (cytoplasm)
   Genes: CKV74_RS10100 or CKV74_RS10095 or (CKV74_RS10095 and CKV74_RS10100)

14. ketol-acid reductoisomerase (2,3-dihydroxy-3-methylbutanoate) (KARA1), EC 1.1.1.86
   (R)-2,3-Dihydroxy-3-methylbutanoate + NADP+ ⇌ (S)-2-Acetolactate + H+ + NADPH  (cytoplasm)
   Genes: CKV74_RS02130

15. 2-Acetolactate pyruvate-lyase (carboxylating) (ACLS_b), EC 2.2.1.6
   (S)-2-Acetolactate + Thiamine diphosphate ⇌ Hydroxy ethyl Thiamin diphosphate + Pyruvate  (cytoplasm)
   Genes: (CKV74_RS06565 or CKV74_RS03295) and (CKV74_RS06570 or CKV74_RS03290)

16. (S)-2-Aceto-2-hydroxybutanoate pyruvate-lyase (carboxylating) (ACHBPL), EC 2.2.1.6
   2-Oxobutanoate + Hydroxy ethyl Thiamin diphosphate ⇌ (S)-2-Aceto-2-hydroxybutanoate + Thiamine diphosphate  (cytoplasm)
   Genes: (CKV74_RS06565 or CKV74_RS03295) and (CKV74_RS03290 or CKV74_RS06570)

17. pyruvatethiamin diphosphate acetaldehydetransferase (ACLS_a), EC 2.2.1.6
   H+ + Pyruvate + Thiamine diphosphate → CO2 + Hydroxy ethyl Thiamin diphosphate  (cytoplasm)
   Genes: ((CKV74_RS06570 or CKV74_RS03290) and (CKV74_RS06565 or CKV74_RS03295)) or CKV74_RS06675

18. Lipoamide synthase (LPAMS), EC 1.2.4.1
   S-Acetyldihydrolipoamide + Thiamine diphosphate → Hydroxy ethyl Thiamin diphosphate + lipoamide  (cytoplasm)
   Genes: CKV74_RS06675

19. (S)-2-Acetolactate isomerase (ALACI), EC 5.4.99.3, 1.1.1.86
   (S)-2-Acetolactate ⇌ 2-Oxo-3-hydroxyisovalerate  (cytoplasm)
   Genes: CKV74_RS02130

20. ketol-acid reductoisomerase (2,3-dihydroxy-3-methylbutanoate) (KARA3), EC 1.1.1.86
   (R)-2,3-Dihydroxy-3-methylbutanoate + NADP+ ⇌ 2-Oxo-3-hydroxyisovalerate + H+ + NADPH  (cytoplasm)
   Genes: CKV74_RS02130